# beta-Lactam resistance - Acidiferrobacter thiooxydans
KEGG pathway aty01501
Organism: Acidiferrobacter thiooxydans (Prokaryotes > Bacteria > other Gammaproteobacteria > Acidiferrobacter)
Derived from the reference map by orthology, which does not show that the pathway is active here.
Only part of this genome's gene assignments is listed here.
Class: Human Diseases > Drug resistance: antimicrobial

[Interactions and regulation (reference wiring, genes placed by orthology)]
beta-Lactam antibiotics inhibits A9R16_011210 [mrcA]/A9R16_014680 [mrcA], mrdA, A9R16_012940 [ftsI] and the complex of A9R16_000220 [acrB] + A9R16_000215 [acrA] + A9R16_009505 [tolC].

[Genes]
nagZ (A9R16_008525): beta-N-acetylhexosaminidase [K01207; EC 3.2.1.52]
A9R16_000215: hypothetical protein [K03585]
A9R16_012940: hypothetical protein [K03587; EC 3.4.16.4]
A9R16_011210: PBP1A family penicillin-binding protein [K05366; EC 2.4.99.28, 3.4.16.4]
A9R16_014680: penicillin-binding protein 1A [K05366; EC 2.4.99.28, 3.4.16.4]
mrdA (A9R16_001235): penicillin-binding protein 2 [K05515; EC 3.4.16.4]
mrdA (A9R16_009200): penicillin-binding protein 2 [K05515; EC 3.4.16.4]
A9R16_009505: TolC family protein [K12340]
A9R16_000220: efflux RND transporter permease subunit [K18138]
